Glycine cleavage in Candidatus Methylospira mobilis Shm1

Genome GCF_009498235.1 (Gammaproteobacteria); 2 of 5 orthologous groups present.

- GcvH, Glycine cleavage system protein H (lipoate-binding) (COG0509): F6R98_RS20270 (WP_153250626.1, 128 aa)
- Lpd, Dihydrolipoyl dehydrogenase (COG1249; EC 1.8.1.4): F6R98_RS01960 (WP_153247520.1, 471 aa), F6R98_RS20480 (WP_153250662.1, 449 aa)
  N(6)-[(R)-dihydrolipoyl]-L-lysyl-[protein] + NAD(+) = N(6)-[(R)-lipoyl]-L-lysyl-[protein] + NADH + H(+)
Not found in this genome: GcvP1 (COG0403), GcvP2 (COG1003), GcvT (COG0404)
